Pathway: Glycosphingolipid biosynthesis - ganglio series - Trachemys scripta elegans (red-eared slider)
KEGG pathway tst00604
Organism: Trachemys scripta elegans (red-eared slider) (Eukaryotes > Animals > Reptiles > Testudines)
Derived from the reference map by orthology, which does not show that the pathway is active here.
Class: Metabolism > Glycan biosynthesis and metabolism

Glycosphingolipid biosynthesis, ganglio series, LacCer => GT3 (module M00069, complete in this genome)
Step 1: Lactosylceramide => GM3. CMP-N-acetylneuraminate + Lactosylceramide <=> CMP + GM3 (R05937, EC 2.4.3.9). Catalysed by lactosylceramide alpha-2,3-sialyltransferase (sialyltransferase 9): 117877626.
Step 2: GM3 => GD3. CMP-N-acetylneuraminate + GM3 <=> CMP + GD3 (R05940, EC 2.4.3.8). Catalysed by alpha-N-acetylneuraminate alpha-2,8-sialyltransferase (sialyltransferase 8A): ST8SIA1 (117883367).
Step 3: GD3 => GT3. CMP-N-acetylneuraminate + GD3 <=> CMP + GT3 (R05947, EC 2.4.3.8). Catalysed by alpha-N-acetyl-neuraminate alpha-2,8-sialyltransferase (sialyltransferase 8E): ST8SIA5 (117879408); alpha-N-acetylneuraminate alpha-2,8-sialyltransferase (sialyltransferase 8A): ST8SIA1.

Further reactions
Lactosylceramide => GA2. UDP-N-acetyl-D-galactosamine + Lactosylceramide <=> UDP + GA2 (R05938, EC 2.4.1.92). Catalysed by (N-Acetylneuraminyl)-galactosylglucosylceramide N-acetylgalactosaminyltransferase: B4GALNT1 (117889048).
Asialo-GM1 => GM1b. CMP-N-acetylneuraminate + Asialo-GM1 <=> CMP + GM1b (R05957, EC 2.4.3.2). Catalysed by beta-galactoside alpha-2,3-sialyltransferase (sialyltransferase 4A): ST3GAL1 (117873832); beta-galactoside alpha-2,3-sialyltransferase (sialyltransferase 4B): ST3GAL2 (117886390).
GM1b => GD1c. CMP-N-acetylneuraminate + GM1b <=> CMP + GD1c (R05958). Catalysed by alpha-N-acetyl-neuraminate alpha-2,8-sialyltransferase (sialyltransferase 8E): ST8SIA5.
GM1b => GD1a. CMP-N-acetylneuraminate + GM1b <=> CMP + GD1a (R05959, EC 2.4.3.7). Catalysed by N-acetylgalactosaminide alpha-2,6-sialyltransferase (sialyltransferase 7C): ST6GALNAC3 (117881447); N-acetylgalactosaminide alpha-2,6-sialyltransferase (sialyltransferase 7D): ST6GALNAC4 (117889484); N-acetylgalactosaminide alpha-2,6-sialyltransferase (sialyltransferase 7E): ST6GALNAC5 (117881191); N-acetylgalactosaminide alpha-2,6-sialyltransferase (sialyltransferase 7F): ST6GALNAC6 (117889487).
GM3 => GM2. UDP-N-acetyl-D-galactosamine + GM3 <=> UDP + GM2 (R05939, EC 2.4.1.92). Catalysed by (N-Acetylneuraminyl)-galactosylglucosylceramide N-acetylgalactosaminyltransferase: B4GALNT1.
GM1 => GD1a. CMP-N-acetylneuraminate + GM1 <=> CMP + GD1a (R05942, EC 2.4.3.2). Catalysed by beta-galactoside alpha-2,3-sialyltransferase (sialyltransferase 4A): ST3GAL1; beta-galactoside alpha-2,3-sialyltransferase (sialyltransferase 4B): ST3GAL2.
GD1a => GT1a. CMP-N-acetylneuraminate + GD1a <=> CMP + GT1a (R05943, EC 2.4.3.-). Catalysed by alpha-N-acetyl-neuraminate alpha-2,8-sialyltransferase (sialyltransferase 8E): ST8SIA5.
GD1a => GT1aalpha. CMP-N-acetylneuraminate + GD1a <=> CMP + GT1aalpha (R05945). Catalysed by N-acetylgalactosaminide alpha-2,6-sialyltransferase (sialyltransferase 7F): ST6GALNAC6.
GM1 => GM2. GM1 + H2O <=> GM2 + D-Galactose (R06010, EC 3.2.1.23). Catalysed by beta-galactosidase: GLB1 (117872518).
GM2 => GM3. GM2 + H2O <=> GM3 + N-Acetyl-D-galactosamine (R06004, EC 3.2.1.52). Catalysed by hexosaminidase: HEXB (117879480), HEXA (117883745).
GD3 => GD2. UDP-N-acetyl-D-galactosamine + GD3 <=> UDP + GD2 (R05946, EC 2.4.1.92). Catalysed by (N-Acetylneuraminyl)-galactosylglucosylceramide N-acetylgalactosaminyltransferase: B4GALNT1.
GD1b => GT1b. CMP-N-acetylneuraminate + GD1b <=> CMP + GT1b (R05949, EC 2.4.3.2). Catalysed by beta-galactoside alpha-2,3-sialyltransferase (sialyltransferase 4A): ST3GAL1; beta-galactoside alpha-2,3-sialyltransferase (sialyltransferase 4B): ST3GAL2.
GT1b => GQ1b. CMP-N-acetylneuraminate + GT1b <=> CMP + GQ1b (R05950, EC 2.4.99.-). Catalysed by alpha-N-acetyl-neuraminate alpha-2,8-sialyltransferase (sialyltransferase 8E): ST8SIA5.
GT1b => GQ1balpha. CMP-N-acetylneuraminate + GT1b <=> CMP + GQ1balpha (R05951). Catalysed by N-acetylgalactosaminide alpha-2,6-sialyltransferase (sialyltransferase 7F): ST6GALNAC6.
GT3 => GT2. UDP-N-acetyl-D-galactosamine + GT3 <=> UDP + GT2 (R05952, EC 2.4.1.92). Catalysed by (N-Acetylneuraminyl)-galactosylglucosylceramide N-acetylgalactosaminyltransferase: B4GALNT1.

Other genes on the map
SLC33A1 (117882856): acetyl-coenzyme A transporter 1 [K03372; EC 2.3.1.-]

Modules complete in this genome
Glycosphingolipid biosynthesis, ganglio series, LacCer => GT3 (M00069)
